Disease: atrial heart septal defect 3
Species: Mus musculus
Database: Rat Genome Database disease ontology annotations
Description: An atrial heart septal defect type 3 that has material basis in heterozygous mutation in the myosin heavy chain-6 gene (MYH6) on chromosome 14q12.
Identifier: DOID:0110108
Synonyms: ASD3; atrial septal defect 3
Parent terms: is a atrial heart septal defect; is a genetic disease
Evidence codes: ISO sequence orthology

Genes annotated directly (1):
- Myh6 (myosin, heavy polypeptide 6, cardiac muscle, alpha): ISO from CTD; ISO from OMIM; ISO from ClinVar PMID:11815426
